Organism: Stakelama sediminis. Proteins placed by automatic annotation (unreviewed entries).

Other members. Genes: efp (FHR23_001693, A0A840YZ19)

Pathway: polypeptide chain elongation (protein biosynthesis) in Stakelama sediminis.
